# A6JF67
Organism: Rattus norvegicus (translated from human by orthology)
Evidence: text mining, prediction, high-throughput screens or automatic expansion of pathway diagrams; not curated as such by hand
Identifier: A6JF67

Text-mined or predicted regulation:
1. A0A0G2JSI8 regulates transcription of A6JF67 [HTRIdb, ReMap, DoRothEA confidence D; PMID 20610535]
2. Transcription factors without a cited paper, each regulates transcription of A6JF67: A0A0G2K331, A0A8I5ZW83, A0A8I5ZY95, A0A8I6ADX8, A6HL66, A6I0N3, A6IHA5, A6IXY6, A6JL60, A6KCI3, Atf7, Cdx2, Creb1, Ets1, Etv1, Fosl1, Foxp1, Gata1, Gata6, Jun, Klf5, Maff, Mafg, Myod1, Nfe2, Nfe2l1, Nfe2l2, Nfic, Nr1h2, Nr3c1, Pgr, Pknox1, Pou4f2, Prox1, Q6MG87, Runx1, Runx2, Smad3, Snai2, Tcf12, Tcf7l2, Tead4, Tp63, Zc3h8, Zfp644, Znf24, Znf750 [ReMap, DoRothEA confidence D]; A0A8I5ZMQ8, Egr1, Foxa1, Hnf4a, Mitf, Prdm14 [PAZAR, DoRothEA confidence D]; A0A8I5ZMT2, A6JL80, Erg, Smad1 [ARACNe-GTEx, ReMap, DoRothEA confidence C]; Esr1, Fos, Gata3, Tal1, Tfap2c [PAZAR, ReMap, DoRothEA confidence B]; Gata2 [HOCOMOCO, PAZAR, ReMap, DoRothEA confidence B]; Rela, Twist1 [HOCOMOCO, ReMap, DoRothEA confidence C]; Sox11 [JASPAR, ReMap, DoRothEA confidence C]